L-methionine biosynthesis via de novo pathway in Colwellia ponticola

Class: Amino-acid biosynthesis. Proteins placed by automatic annotation (unreviewed entries).

Sub-pathway: L-homoserine from L-aspartate
Step 1 of 3: aspartate kinase (EC 2.7.2.4). Genes: lysC (FCS21_05455, A0A8H2JPQ7)
  L-aspartate + ATP = 4-phospho-L-aspartate + ADP [RHEA:23776]
Step 1 of 3: aspartate kinase (EC 2.7.2.4); homoserine dehydrogenase (EC 1.1.1.3). Genes: metL (FCS21_12070, A0A8H2PK13), thrA (FCS21_00945, A0A8H2PL85)
  L-aspartate + ATP = 4-phospho-L-aspartate + ADP [RHEA:23776]
  L-homoserine + NAD(+) = L-aspartate 4-semialdehyde + NADH + H(+) [RHEA:15757]
  L-homoserine + NADP(+) = L-aspartate 4-semialdehyde + NADPH + H(+) [RHEA:15761]
Step 2 of 3: aspartate-semialdehyde dehydrogenase (EC 1.2.1.11). Genes: asd (FCS21_14095, A0A8H2JL90)
  L-aspartate 4-semialdehyde + phosphate + NADP(+) = 4-phospho-L-aspartate + NADPH + H(+) [RHEA:24284]

Sub-pathway: L-methionine from L-homocysteine (MetH route)
Step 1 of 1: methionine synthase (EC 2.1.1.13). Genes: metH (FCS21_06705, A0A8H2JML5)
  (6S)-5-methyl-5,6,7,8-tetrahydrofolate + L-homocysteine = (6S)-5,6,7,8-tetrahydrofolate + L-methionine [RHEA:11172]

Sub-pathway: O-succinyl-L-homoserine from L-homoserine
Step 1 of 1: homoserine O-succinyltransferase (EC 2.3.1.46). Genes: metA (FCS21_06710, A0A8H2JM73)
  L-homoserine + succinyl-CoA = O-succinyl-L-homoserine + CoA [RHEA:22008]

Not placed at a step:
Other members. Genes: FCS21_15990 (A0A8H2JJB2)
